One carbon pool by folate - Syntrophotalea carbinolica
KEGG pathway pca00670
Organism: Syntrophotalea carbinolica (Prokaryotes > Bacteria > Thermodesulfobacteriota > Syntrophotalea)
Projected from a reference pathway through KEGG orthologs, so not all of it need apply to this organism.
Class: Metabolism > Metabolism of cofactors and vitamins

[C1-unit interconversion, prokaryotes (module M00140, partly present)]
1) Tetrahydrofolate <=> 5,10-Methylenetetrahydrofolate. 5,10-Methylenetetrahydrofolate + Glycine + H2O <=> Tetrahydrofolate + L-Serine (R00945, EC 2.1.2.1). Catalysed by glycine hydroxymethyltransferase: glyA (Pcar_1442).
2) 5,10-Methylenetetrahydrofolate <=> 5,10-Methenyltetrahydrofolate. 5,10-Methylenetetrahydrofolate + NADP+ <=> 5,10-Methenyltetrahydrofolate + NADPH (R01220, EC 1.5.1.5). Catalysed by methylenetetrahydrofolate dehydrogenase (NADP+) / methenyltetrahydrofolate cyclohydrolase: folD (Pcar_2461).
3) 5,10-Methenyltetrahydrofolate <=> 10-Formyltetrahydrofolate. 5,10-Methenyltetrahydrofolate + H2O <=> 10-Formyltetrahydrofolate + H+ (R01655, EC 3.5.4.9). Catalysed by methylenetetrahydrofolate dehydrogenase (NADP+) / methenyltetrahydrofolate cyclohydrolase: folD.
4) 10-Formyltetrahydrofolate <=> Tetrahydrofolate. Reaction R00943. No gene is listed for this step.

[Methionine degradation (module M00035, partly present)]
1) L-Methionine => S-Adenosyl-L-methionine. Orthophosphate + Diphosphate + S-Adenosyl-L-methionine <=> ATP + L-Methionine + H2O (R00177, EC 2.5.1.6). Catalysed by S-adenosylmethionine synthetase: metK-2 (Pcar_0186), metK-1 (Pcar_1928).
2) S-Adenosyl-L-methionine => S-Adenosyl-L-homocysteine. S-Adenosyl-L-methionine + DNA cytosine <=> S-Adenosyl-L-homocysteine + 5-Methylcytosine in DNA (R04858, EC 2.1.1.37). Catalysed by DNA (cytosine-5)-methyltransferase 1: Pcar_0419.
3) S-Adenosyl-L-homocysteine => L-Homocysteine. S-Adenosyl-L-homocysteine + H2O <=> Adenosine + L-Homocysteine (R00192, EC 3.13.2.1). Catalysed by adenosylhomocysteinase: ahcY (Pcar_1924).
4) L-Serine + L-Homocysteine => L-Cystathionine. Reaction R01290. No gene is listed for this step.

[Further reactions]
- Betaine aldehyde => Betaine. Betaine aldehyde + NAD+ + H2O <=> Betaine + NADH + 2 H+ (R02565, EC 1.2.1.8). Catalysed by betaine-aldehyde dehydrogenase: Pcar_1701.
- Betaine aldehyde => Betaine. Betaine aldehyde + NADP+ + H2O <=> Betaine + NADPH + 2 H+ (R02566, EC 1.2.1.8). Catalysed by betaine-aldehyde dehydrogenase: Pcar_1701.
- 5-Methyltetrahydrofolate <=> Tetrahydrofolate. 5-Methyltetrahydrofolate + L-Homocysteine <=> Tetrahydrofolate + L-Methionine (R00946, EC 2.1.1.13). Catalysed by 5-methyltetrahydrofolate--homocysteine methyltransferase: metH (Pcar_2722); methionine synthase / methylenetetrahydrofolate reductase (NADH): metF-2 (Pcar_0238).
- Dihydrofolate <=> Tetrahydrofolate. Tetrahydrofolate + NAD+ <=> Dihydrofolate + NADH + H+ (R00936, EC 1.5.1.3). Catalysed by dihydrofolate reductase: folA (Pcar_2754).
- Dihydrofolate <=> Tetrahydrofolate. Tetrahydrofolate + NADP+ <=> Dihydrofolate + NADPH + H+ (R00939, EC 1.5.1.3). Catalysed by dihydrofolate reductase: folA.
- 5,10-Methylenetetrahydrofolate <=> Tetrahydrofolate. 5,10-Methylenetetrahydrofolate + dUMP + NADPH + H+ <=> Tetrahydrofolate + dTMP + NADP+ (R06613, EC 2.1.1.148). Catalysed by thymidylate synthase (FAD): thyX (Pcar_2693).
- 5,10-Methylenetetrahydrofolate => 5-Methyltetrahydrofolate. 5-Methyltetrahydrofolate + NAD+ <=> 5,10-Methylenetetrahydrofolate + NADH + H+ (R07168, EC 1.5.1.54). Catalysed by methylenetetrahydrofolate reductase (NADH): metF-1 (Pcar_1732); methionine synthase / methylenetetrahydrofolate reductase (NADH): metF-2.
- Folinic acid => 5,10-Methenyltetrahydrofolate. ATP + Folinic acid + H+ <=> ADP + Orthophosphate + 5,10-Methenyltetrahydrofolate (R02301, EC 6.3.3.2). Catalysed by 5-formyltetrahydrofolate cyclo-ligase: Pcar_2351.
- 5,10-Methenyltetrahydrofolate => Tetrahydrofolate. 5'-Phosphoribosylglycinamide + 5,10-Methenyltetrahydrofolate + H2O <=> 5'-Phosphoribosyl-N-formylglycinamide + Tetrahydrofolate (R04326, EC 2.1.2.2). Catalysed by phosphoribosylglycinamide formyltransferase 1: purN (Pcar_1292).
- 10-Formyltetrahydrofolate <=> Tetrahydrofolate. 10-Formyltetrahydrofolate + 5'-Phosphoribosylglycinamide <=> Tetrahydrofolate + 5'-Phosphoribosyl-N-formylglycinamide (R04325, EC 2.1.2.2). Catalysed by phosphoribosylglycinamide formyltransferase 1: purN.
- 10-Formyltetrahydrofolate <=> Tetrahydrofolate. 10-Formyltetrahydrofolate + 1-(5'-Phosphoribosyl)-5-amino-4-imidazolecarboxamide <=> Tetrahydrofolate + 1-(5'-Phosphoribosyl)-5-formamido-4-imidazolecarboxamide (R04560, EC 2.1.2.3). Catalysed by phosphoribosylaminoimidazolecarboxamide formyltransferase / IMP cyclohydrolase: purH (Pcar_2232).
- Folate => Tetrahydrofolate. Tetrahydrofolate + 2 NAD+ <=> Folate + 2 NADH + 2 H+ (R00937, EC 1.5.1.3). Catalysed by dihydrofolate reductase: folA.
- Folate => Tetrahydrofolate. Tetrahydrofolate + 2 NADP+ <=> Folate + 2 NADPH + 2 H+ (R00940, EC 1.5.1.3). Catalysed by dihydrofolate reductase: folA.
- Folate <=> Dihydrofolate. Dihydrofolate + NAD+ <=> Folate + NADH + H+ (R02235, EC 1.5.1.3). Catalysed by dihydrofolate reductase: folA.
- Folate <=> Dihydrofolate. Dihydrofolate + NADP+ <=> Folate + NADPH + H+ (R02236, EC 1.5.1.3). Catalysed by dihydrofolate reductase: folA.

[Other genes on the map]
- acoL (Pcar_0347): dihydrolipoamide dehydrogenase [K00382; EC 1.8.1.4]
- lpdA-2 (Pcar_1486): dihydrolipoamide dehydrogenase, putative [K00382; EC 1.8.1.4]
- larG (Pcar_2540): glycine cleavage system H protein [K02437]
